EMBL GEMs Robbsia andropogonis ICMP2807: Cofactor and Prosthetic Group Biosynthesis
Organism: Robbsia andropogonis ICMP2807
145 reactions and 119 genes.
The model file names no subsystems; reactions are grouped by the subsystem or pathway that their identifiers have in BiGG, VMH, KEGG or MetaCyc, so a group may be only a fragment of its pathway.

- Chorismate + L-Glutamine -> 4-amino-4-deoxychorismate + L-Glutamate in the cytosol. 4-amino-4-deoxychorismate synthase (EC 2.6.1.85), encoded by WP_082102730.1.
- 4-amino-4-deoxychorismate -> 4-Aminobenzoate + H+ + Pyruvate in the cytosol. 4-aminobenzoate synthase (EC 4.1.3.38), encoded by WP_082102654.1 or WP_082102730.1.
- 4-Aminobenzoate + 6-hydroxymethyl-dihydropterin pyrophosphate -> Dihydropteroate + Diphosphate in the cytosol. Dihydropteroate synthase (EC 2.5.1.15), encoded by WP_096335502.1.
- ATP + Dihydropteroate + L-Glutamate -> ADP + 7,8-Dihydrofolate + H+ + Phosphate in the cytosol. Dihydrofolate synthase (EC 6.3.2.17), encoded by folC [WP_082102508_1].
- 7,8-Dihydrofolate + H+ + NADPH <-> NADP+ + 5,6,7,8-Tetrahydrofolate in the cytosol. Dihydrofolate reductase (EC 1.5.1.3), encoded by HWX86_RS22865 [WP_024901597_1].
- Glyceraldehyde 3-phosphate + H+ + Pyruvate -> CO2 + 1-deoxy-D-xylulose 5-phosphate in the cytosol. 1-deoxy-D-xylulose 5-phosphate synthase (EC 2.2.1.7), encoded by dxs [WP_024902140_1].
- 1-deoxy-D-xylulose 5-phosphate + H+ + NADPH -> 2-C-methyl-D-erythritol 4-phosphate + NADP+ in the cytosol. 1-deoxy-D-xylulose reductoisomerase (EC 1.1.1.267), encoded by ispC [WP_024903088_1].
- 2-C-methyl-D-erythritol 4-phosphate + CTP + H+ -> 4-(cytidine 5'-diphospho)-2-C-methyl-D-erythritol + Diphosphate in the cytosol. 2-C-methyl-D-erythritol 4-phosphate cytidylyltransferase (EC 2.7.7.60), encoded by ispD [WP_082102662_1].
- 4-(cytidine 5'-diphospho)-2-C-methyl-D-erythritol + ATP -> 2-phospho-4-(cytidine 5'-diphospho)-2-C-methyl-D-erythritol + ADP + H+ in the cytosol. 4-(cytidine 5'-diphospho)-2-C-methyl-D-erythritol kinase (EC 2.7.1.148), encoded by WP_081764818.1.
- 2-phospho-4-(cytidine 5'-diphospho)-2-C-methyl-D-erythritol -> 2-C-methyl-D-erythritol 2,4-cyclodiphosphate + CMP in the cytosol. 2-C-methyl-D-erythritol 2,4-cyclodiphosphate synthase (EC 4.6.1.12), encoded by ispF [WP_024903008_1].
- 2-C-methyl-D-erythritol 2,4-cyclodiphosphate + NADH -> 1-hydroxy-2-methyl-2-(E)-butenyl 4-diphosphate + H2O + NAD+ in the cytosol. 2C-methyl-D-erythritol 2,4 cyclodiphosphate dehydratase, encoded by HWX86_RS26845 [WP_024901913_1] or ispG [WP_024902954_1].
- H+ + 1-hydroxy-2-methyl-2-(E)-butenyl 4-diphosphate + NADH -> Dimethylallyl diphosphate + H2O + NAD+ in the cytosol. 1-hydroxy-2-methyl-2-(E)-butenyl 4-diphosphate reductase (dmpp) (EC 1.17.1.2), encoded by rpsA [WP_024901626_1] or WP_046153432.1.
- Dimethylallyl diphosphate + Isopentenyl diphosphate -> Geranyl diphosphate + Diphosphate in the cytosol. Dimethylallyltranstransferase (EC 2.5.1.1), encoded by WP_024902139.1.
- Geranyl diphosphate + Isopentenyl diphosphate -> Farnesyl diphosphate + Diphosphate in the cytosol. Geranyltranstransferase (EC 2.5.1.10), encoded by WP_024902139.1 or WP_082103239.1.
- Farnesyl diphosphate + H2O + Protoheme -> Heme O + Diphosphate in the cytosol. Heme O synthase (EC 2.5.1.-), encoded by cyoE [WP_024902495_1].
- Farnesyl diphosphate + 5 Isopentenyl diphosphate -> All-trans-Octaprenyl diphosphate + 5 Diphosphate in the cytosol. Octaprenyl pyrophosphate synthase (EC 2.5.1.90), encoded by HWX86_RS14520 [WP_081764753_1].
- 1,4-Dihydroxy-2-naphthoate + All-trans-Octaprenyl diphosphate -> 2-Demethylmenaquinone 8 + CO2 + H+ + Diphosphate in the cytosol. 1,4-dihydroxy-2-naphthoate octaprenyltransferase, no gene assigned.
- 2-Demethylmenaquinone 8 + S-Adenosyl-L-methionine -> S-Adenosyl-L-homocysteine + H+ + Menaquinone 8 in the cytosol. S-adenosylmethione:2-demethylmenaquinone methyltransferase, encoded by ubiE [WP_024902596_1] or araH [WP_024903840_1].
- L-Aspartate + Menaquinone 8 -> H+ + Iminoaspartate + Menaquinol 8 in the cytosol. L-aspartate oxidase, encoded by nadB [WP_082102492_1].
- Dihydroxyacetone phosphate + Iminoaspartate -> 2 H2O + Phosphate + Quinolinate in the cytosol. Quinolinate synthase (EC 2.5.1.72), encoded by nadA [WP_082102502_1].
- 2 H+ + 5-Phospho-alpha-D-ribose 1-diphosphate + Quinolinate -> CO2 + Nicotinate D-ribonucleotide + Diphosphate in the cytosol. Nicotinate-nucleotide diphosphorylase (carboxylating) (EC 2.4.2.19), encoded by nadC [WP_046152024_1].
- 4-Hydroxybenzoate + All-trans-Octaprenyl diphosphate -> 3-Octaprenyl-4-hydroxybenzoate + Diphosphate in the cytosol. Hydroxybenzoate octaprenyltransferase (EC 2.5.1.39), encoded by WP_096349178.1.
- 3-Octaprenyl-4-hydroxybenzoate + H+ -> 2-Octaprenylphenol + CO2 in the cytosol. Octaprenyl-hydroxybenzoate decarboxylase (EC 4.1.1.98), encoded by HWX86_RS02300 [WP_046152730_1].
- 2-Octaprenylphenol + 0.5 O2 -> 2-Octaprenyl-6-hydroxyphenol in the cytosol. 2-Octaprenylphenol hydroxylase, encoded by ubiB [WP_024902599_1].
- Farnesyl diphosphate + 8 Isopentenyl diphosphate -> 8 Diphosphate + Undecaprenyl diphosphate in the cytosol. Undecaprenyl diphosphate synthase (EC 2.5.1, 2.5.1.31, 2.5.1.), encoded by uppS [WP_024903090_1].
- H+ + 1-hydroxy-2-methyl-2-(E)-butenyl 4-diphosphate + NADH -> H2O + Isopentenyl diphosphate + NAD+ in the cytosol. 1-hydroxy-2-methyl-2-(E)-butenyl 4-diphosphate reductase (ipdp) (EC 1.17.1.2), encoded by rpsA [WP_024901626_1] or WP_046153432.1.
- 1-deoxy-D-xylulose 5-phosphate + NAD+ + O-Phospho-4-hydroxy-L-threonine -> CO2 + H+ + 2 H2O + NADH + Pyridoxine 5'-phosphate + Phosphate in the cytosol. Pyridoxine 5'-phosphate synthase, encoded by pdxA [WP_046153660_1] or (pdxJ [WP_024901484_1] and pdxA [WP_082102344_1]).
- O2 + Pyridoxine 5'-phosphate -> Hydrogen peroxide + Pyridoxal 5'-phosphate in the cytosol. Pyridoxine 5'-phosphate oxidase (EC 1.4.3.5), encoded by pdxH [WP_024902117_1].
- D-Alanine + Pyridoxal 5'-phosphate -> Pyridoxamine 5'-phosphate + Pyruvate in the cytosol. D-alanine transaminase, encoded by glyA [WP_024902103_1].
- H2O + O2 + Pyridoxamine 5'-phosphate -> Hydrogen peroxide + Ammonium + Pyridoxal 5'-phosphate in the cytosol. Pyridoxamine 5'-phosphate oxidase (EC 1.4.3.5), encoded by pdxH [WP_024902117_1].
- L-Alanine + Pyridoxal 5'-phosphate -> Pyridoxamine 5'-phosphate + Pyruvate in the cytosol. Alanine transaminase, encoded by glyA [WP_024902103_1].
- H2O + Pyridoxal 5'-phosphate -> Phosphate + Pyridoxal in the cytosol. Pyridoxal 5-phosphate phosphatase (EC 3.1.3.74), encoded by pdxY [WP_046153047_1].
- ATP + Pyridoxal -> ADP + H+ + Pyridoxal 5'-phosphate in the cytosol. Pyridoxal kinase (EC 2.7.1.35), encoded by pdxY [WP_046153047_1].
- H2O + Pyridoxine 5'-phosphate -> Phosphate + Pyridoxine in the cytosol. Pyridoxine 5-phosphate phosphatase (EC 3.1.3.74), encoded by pdxY [WP_046153047_1].
- ATP + Pyridoxine -> ADP + H+ + Pyridoxine 5'-phosphate in the cytosol. Pyridoxine kinase (EC 2.7.1.35), encoded by pdxY [WP_046153047_1].
- ATP + L-Cysteine + 1-deoxy-D-xylulose 5-phosphate + L-Tyrosine -> 4-Methyl-5-(2-phosphoethyl)-thiazole + L-Alanine + AMP + CO2 + H+ + H2O + Diphosphate + 4-Hydroxy-benzyl alcohol in the cytosol. Thiazole phosphate synthesis, encoded by thiL [WP_024901827_1] or WP_082102929.1.
- 2-Methyl-4-amino-5-hydroxymethylpyrimidine diphosphate + 4-Methyl-5-(2-phosphoethyl)-thiazole + H+ -> Diphosphate + Thiamin monophosphate in the cytosol. Thiamine-phosphate diphosphorylase (EC 2.5.1.3), encoded by WP_082102938.1.
- ATP + Thiamin monophosphate -> ADP + Thiamine diphosphate in the cytosol. Thiamine-phosphate kinase (EC 2.7.4.16), encoded by thiL [WP_024901827_1].
- 2-Oxoglutarate + H+ + Thiamine diphosphate -> CO2 + Succinate semialdehyde-thiamin diphosphate anion in the cytosol. 2-oxoglutarate decarboxylase (EC 4.1.1.71), encoded by HWX86_RS21845 [WP_046153310_1].
- Isochorismate + Succinate semialdehyde-thiamin diphosphate anion -> 2-Succinyl-6-hydroxy-2,4-cyclohexadiene-1-carboxylate + Pyruvate + Thiamine diphosphate in the cytosol. 2-succinyl-6-hydroxy-2,4-cyclohexadiene 1-carboxylate synthase, encoded by HWX86_RS21845 [WP_046153310_1].
- 2-Succinyl-6-hydroxy-2,4-cyclohexadiene-1-carboxylate -> H2O + O-Succinylbenzoate in the cytosol. O-succinylbenzoate-CoA synthase (EC 4.2.1.113), no gene assigned.
- ATP + CoA + O-Succinylbenzoate -> AMP + Diphosphate + O-Succinylbenzoyl-CoA in the cytosol. O-succinylbenzoate-CoA ligase (EC 6.2.1.26), encoded by WP_096349144.1.
- H+ + O-Succinylbenzoyl-CoA -> 1,4-dihydroxy-2-napthoyl-CoA + H2O in the cytosol. 1,4-dihydroxy-2-napthoyl-CoA synthase, no gene assigned.
- 1,4-dihydroxy-2-napthoyl-CoA + H2O -> CoA + 1,4-Dihydroxy-2-naphthoate + H+ in the cytosol. 1,4-dihydroxy-2-napthoyl-CoA thioesterase, encoded by ybgC [WP_024902102_1].
- H2O + Thiamine diphosphate -> H+ + Phosphate + Thiamin monophosphate in the cytosol. Thiamin pyrophosphatase (EC 3.6.1.15), encoded by HWX86_RS17085 [WP_052738193_1].
- ATP + L-Cysteine + L-Glutamate -> ADP + Gamma-L-Glutamyl-L-cysteine + H+ + Phosphate in the cytosol. Gamma-glutamylcysteine synthetase (EC 6.3.2.2), encoded by gshA [WP_046152411_1].
- ATP + Gamma-L-Glutamyl-L-cysteine + Glycine -> ADP + Reduced glutathione + H+ + Phosphate in the cytosol. Glutathione synthetase (EC 6.3.2.3), encoded by gshB [WP_024902479_1].
- Formaldehyde + Reduced glutathione <-> Hydroxymethylglutathione in the cytosol. Formaldehyde glutathione ligase (spontaneous) (EC 4.4.1.22), spontaneous (no gene).
- Hydroxymethylglutathione + NAD+ <-> S-Formylglutathione + H+ + NADH in the cytosol. Formaldehyde dehydrogenase (EC 1.1.1, 1.1.1.284), encoded by HWX86_RS21890 [WP_024905025_1].
- S-Formylglutathione + H2O -> Formate + Reduced glutathione + H+ in the cytosol. S-Formylglutathione hydralase (EC 3.1.2.12), encoded by fghA [WP_024902798_1].
- Oxidized glutathione + H+ + NADPH <-> 2 Reduced glutathione + NADP+ in the cytosol. Glutathione oxidoreductase (EC 1.8.1.7), no gene assigned.
- ATP + L-Glutamate + TRNA (Glu) -> AMP + L-Glutamyl-tRNA(Glu) + Diphosphate in the cytosol. Glutamyl-tRNA synthetase (EC 6.1.1.24), encoded by gltX [WP_082102848_1].
- L-Glutamyl-tRNA(Glu) + H+ + NADPH -> L-Glutamate 1-semialdehyde + NADP+ + TRNA (Glu) in the cytosol. Glutamyl-tRNA reductase (EC 1.2.1.70), no gene assigned.
- L-Glutamate 1-semialdehyde <-> 5-Amino-4-oxopentanoate in the cytosol. Glutamate-1-semialdehyde aminotransferase (EC 5.4.3.8), encoded by hemL [WP_024902049_1] or HWX86_RS13320 [WP_024903569_1] or HWX86_RS16885 [WP_046152987_1] or HWX86_RS08775 [WP_046154248_1].
- 2 5-Amino-4-oxopentanoate -> H+ + 2 H2O + Porphobilinogen in the cytosol. Porphobilinogen synthase (EC 4.2.1.24), encoded by WP_024905808.1.
- H2O + 4 Porphobilinogen -> Hydroxymethylbilane + 4 Ammonium in the cytosol. Hydroxymethylbilane synthase (EC 4.3.1.8), encoded by hemC [WP_024902724_1].
- Hydroxymethylbilane -> H2O + Uroporphyrinogen III in the cytosol. Uroporphyrinogen-III synthase (EC 4.2.1.75), encoded by cobA [WP_036008722_1].
- 2 S-Adenosyl-L-methionine + Uroporphyrinogen III -> 2 S-Adenosyl-L-homocysteine + Dihydrosirohydrochlorin + H+ in the cytosol. Uroporphyrinogen methyltransferase (EC 2.1.1.107), encoded by cobA [WP_024901536_1] or cobA [WP_036008722_1] or hemDX [WP_052738491_1].
- Dihydrosirohydrochlorin + NAD+ -> H+ + NADH + Sirohydrochlorin in the cytosol. Sirohydrochlorin dehydrogenase (NAD) (EC 1.3.1.76), encoded by cobA [WP_036008722_1].
- Fe2+ + Sirohydrochlorin -> 3 H+ + Siroheme in the cytosol. Sirohydrochlorin ferrochelatase (EC 4.99.1.4), encoded by cobA [WP_036008722_1].
- 4 H+ + Uroporphyrinogen III -> 4 CO2 + Coproporphyrinogen III in the cytosol. Uroporphyrinogen decarboxylase (uroporphyrinogen III) (EC 4.1.1.37), encoded by WP_046152476.1.
- Coproporphyrinogen III + 2 H+ + O2 -> 2 CO2 + 2 H2O + Protoporphyrinogen IX in the cytosol. Coproporphyrinogen oxidase (O2 required) (EC 1.3.3.3), encoded by WP_046152917.1.
- 1.5 O2 + Protoporphyrinogen IX -> 3 H2O + Protoporphyrin in the cytosol. Protoporphyrinogen oxidase (aerobic) (EC 1.3.3.4), encoded by HWX86_RS14755 [WP_024901811_1] or prmC [WP_046153911_1].
- Fe2+ + Protoporphyrin -> 2 H+ + Protoheme in the cytosol. Ferrochelatase (EC 4.99.1.1), encoded by hemH [WP_082102727_1].
- 2 S-Adenosyl-L-methionine + Coproporphyrinogen III -> 2 CO2 + 2 5'-Deoxyadenosine + 2 L-Methionine + Protoporphyrinogen IX in the cytosol. Oxygen Independent coproporphyrinogen-III oxidase (EC 1.3.99.22), encoded by hemW [WP_024901662_1] or WP_081765106.1.
- 5'-Deoxyadenosine + H2O -> 5'-deoxyribose + Adenine in the cytosol. 5'-deoxyadenosine nuclosidase, encoded by WP_024902224.1.
- L-Glutamate + 2-Oxo-3-hydroxy-4-phosphobutanoate <-> 2-Oxoglutarate + O-Phospho-4-hydroxy-L-threonine in the cytosol. O-Phospho-4-hydroxy-L-threonine:2-oxoglutarate aminotransferase (EC 2.6.1.52), encoded by serC [WP_024901631_1].
- 2-Demethylmenaquinol 8 + S-Adenosyl-L-methionine -> S-Adenosyl-L-homocysteine + H+ + Menaquinol 8 in the cytosol. S-adenosylmethione:2-demthylmenaquinole methyltransferase (menaquinone 8) (EC 2.1.1.163), encoded by ubiE [WP_024902596_1].
- 5-amino-1-(5-phospho-D-ribosyl)imidazole + H2O -> 4-Amino-2-methyl-5-phosphomethylpyrimidine + 2 Formate + 4 H+ in the cytosol. 4-amino-2-methyl-5-phosphomethylpyrimidine synthetase, encoded by thiC [WP_024902339_1].
- 4-Amino-2-methyl-5-phosphomethylpyrimidine + ATP -> 2-Methyl-4-amino-5-hydroxymethylpyrimidine diphosphate + ADP in the cytosol. Phosphomethylpyrimidine kinase (EC 2.7.4.7), no gene assigned.
- 2-Methyl-4-amino-5-hydroxymethylpyrimidine diphosphate + H2O -> 4-Amino-2-methyl-5-phosphomethylpyrimidine + H+ + Phosphate in the cytosol. 2-Methyl-4-amino-5-hydroxymethylpyrimidine diphosphatase, encoded by HWX86_RS17085 [WP_052738193_1].
- 5-amino-1-(5-phospho-D-ribosyl)imidazole + H2O + NAD+ -> 4-Amino-2-methyl-5-phosphomethylpyrimidine + 2 Formate + 3 H+ + NADH in the cytosol. 4-amino-2-methyl-5-phosphomethylpyrimidine synthetase, encoded by thiC [WP_024902339_1].
- L-Aspartate + H+ -> Beta-Alanine + CO2 in the cytosol. Aspartate 1-decarboxylase (EC 4.1.1.15), encoded by panD [WP_024902708_1].
- Beta-Alanine + ATP + (R)-Pantoate -> AMP + H+ + (R)-Pantothenate + Diphosphate in the cytosol. Pantothenate synthase (EC 6.3.2.1), encoded by panC [WP_024902709_1].
- ATP + (R)-Pantothenate -> D-4'-Phosphopantothenate + ADP + H+ in the cytosol. Pantothenate kinase (EC 2.7.1.33), no gene assigned.
- D-4'-Phosphopantothenate + CTP + L-Cysteine -> N-((R)-4-Phosphopantothenoyl)-L-cysteine + CMP + H+ + Diphosphate in the cytosol. Phosphopantothenate-cysteine ligase (EC 6.3.2.5), encoded by WP_046153428.1.
- N-((R)-4-Phosphopantothenoyl)-L-cysteine + H+ -> CO2 + Pantetheine 4'-phosphate in the cytosol. Phosphopantothenoylcysteine decarboxylase (EC 4.1.1.36), encoded by WP_046153428.1.
- ATP + H+ + Pantetheine 4'-phosphate -> Dephospho-CoA + Diphosphate in the cytosol. Pantetheine-phosphate adenylyltransferase (EC 2.7.7.3), encoded by coaD [WP_024902508_1].
- ATP + Dephospho-CoA -> ADP + CoA + H+ in the cytosol. Dephospho-CoA kinase (EC 2.7.1.24), encoded by coaE [WP_024901865_1].
- L-Aspartate + Ubiquinone-8 -> H+ + Iminoaspartate + Ubiquinol-8 in the cytosol. L-aspartate oxidase, encoded by nadB [WP_082102492_1].
- L-Aspartate + Fumarate -> H+ + Iminoaspartate + Succinate in the cytosol. L-aspartate oxidase (EC 1.5.99), encoded by nadB [WP_082102492_1].
- L-Aspartate + O2 -> H+ + Hydrogen peroxide + Iminoaspartate in the cytosol. L-aspartate oxidase (EC 1.4.3.16), encoded by nadB [WP_082102492_1].
- L-Cysteine + Dethiobiotin -> L-Alanine + Biotin + 2 H+ in the cytosol. Biotin synthase (ala-L producing), encoded by bioB [WP_024903197_1].
- Dethiobiotin + 2 Sulfur <-> Biotin + Hydrogen sulfide in the cytosol. Biotin synthase (EC 2.8.1.6), no gene assigned.
- S-Adenosyl-L-methionine + Dethiobiotin + Sulfur -> Biotin + 5'-Deoxyadenosine + H+ + L-Methionine in the cytosol. Biotin synthase (EC 2.8.1.6), encoded by bioB [WP_024903197_1].
- GTP + H2O -> Cyclic pyranopterin monophosphate + Diphosphate in the cytosol. Cyclic pyranopterin monophosphate synthase (EC 4.1.99.18), encoded by moaA [WP_082102527_1] and WP_082102549.1.
- Cyclic pyranopterin monophosphate + Cu2+ + 2 MoaD Protein with thiocarboxylate -> 5 H+ + 2 MoaD Protein with carboxylate + Molybdopterin in the cytosol. Molybdopterin synthase, encoded by WP_024901232.1 and moaD [WP_024901233_1].
- ATP + H+ + MoaD Protein with carboxylate -> MoaD Protein with bound AMP + Diphosphate in the cytosol. Molybdopterin synthase sulfurylase, encoded by HWX86_RS00305 [WP_024902483_1] or HWX86_RS02680 [WP_046152740_1].
- IscS with bound sulfur + MoaD Protein with bound AMP + NADH -> AMP + IscS sulfur acceptor protein + MoaD Protein with thiocarboxylate + NAD+ in the cytosol. MoaD sulfuration (nadh, assumed), encoded by moaD [WP_024901233_1] and WP_036008184.1.
- L-Cysteine + IscS sulfur acceptor protein -> L-Alanine + IscS with bound sulfur in the cytosol. ISC Cysteine desulfuration, encoded by WP_036008184.1.
- [2Fe-1S] desulfurated iron-sulfur cluster + IscS with bound sulfur + IscU scaffold protein -> 4 H+ + IscS sulfur acceptor protein + IscU with bound [2Fe-2S] cluster in the cytosol. ISC [2Fe-2S] regeneration, encoded by iscU [WP_024902357_1] and WP_036008184.1.
- FADH2 + 2 Fe2+ + 2 IscS with bound sulfur + IscU with bound [2Fe-2S] cluster -> FAD + 6 H+ + 2 IscS sulfur acceptor protein + IscU with two bound [2Fe-2S] clusters in the cytosol. ISC [2Fe-2S] Synthesis II, encoded by cyaY [WP_024901965_1] and iscU [WP_024902357_1] and WP_036008184.1.
- FADH2 + 2 H+ + IscU with two bound [2Fe-2S] clusters -> FAD + IscU with bound [4Fe-4S] cluster in the cytosol. ISC [4Fe-4S] Reduction, encoded by iscU [WP_024902357_1].
- 4 H+ + IscU with bound [4Fe-4S] cluster -> [4Fe-4S] iron-sulfur cluster + IscU scaffold protein in the cytosol. ISC [4Fe-4S] Transfer, encoded by iscU [WP_024902357_1] and iscA [WP_024902358_1].
- [4Fe-4S] iron-sulfur cluster + 2 S-Adenosyl-L-methionine + H+ + NAD+ + Octanoate (protein bound) -> [2Fe-2S] iron-sulfur cluster + 2 5'-Deoxyadenosine + 2 Fe2+ + Lipoate (protein bound) + 2 L-Methionine + NADH in the cytosol. Lipoate synthase, encoded by WP_036012359.1.
- [2Fe-2S] iron-sulfur cluster + S-Adenosyl-L-methionine + Dethiobiotin -> [2Fe-1S] desulfurated iron-sulfur cluster + Biotin + 5'-Deoxyadenosine + H+ + L-Methionine in the cytosol. Biotin synthase, encoded by bioB [WP_024903197_1].
- 4 H+ + IscU with bound [2Fe-2S] cluster -> [2Fe-2S] iron-sulfur cluster + IscU scaffold protein in the cytosol. ISC [2Fe-2S] Transfer, encoded by iscU [WP_024902357_1] and iscA [WP_024902358_1].
- ATP + H+ + Molybdopterin -> Adenylated molybdopterin + Diphosphate in the cytosol. Molybdopterin adenylyltransferase (EC 2.7.7.75), encoded by mog [WP_082102902_1].
- Molybdenum cofactor + Adenylated molybdopterin -> AMP + Bis-molybdenum cofactor + Cu2+ in the cytosol. Bis-molybdenum cofactor synthase, encoded by WP_052738241.1.
- Bis-molybdenum cofactor + GTP + H+ -> Bis-molybdopterin mono-guanine dinucleotide + Diphosphate in the cytosol. Bis-molybdopterin guanine dinucleotide synthase (single GDP), encoded by WP_046152688.1.
- Bis-molybdopterin mono-guanine dinucleotide + GTP + H+ -> Bis-molybdopterin guanine dinucleotide + Diphosphate in the cytosol. Bis-molybdopterin guanine dinucleotide synthase, encoded by WP_046152688.1.
- 2 H+ + Molybdate + Adenylated molybdopterin -> AMP + Cu2+ + H2O + Molybdenum cofactor in the cytosol. Molybdenum cofactor synthase, encoded by WP_052738241.1.
- D-Ribulose 5-phosphate -> 3,4-dihydroxy-2-butanone 4-phosphate + Formate + H+ in the cytosol. 3,4-Dihydroxy-2-butanone-4-phosphate synthase (EC 4.1.99.12), encoded by ribA [WP_036009169_1] or ribBA [WP_046152733_1] or ribB [WP_046153925_1].
- 4-(1-D-Ribitylamino)-5-aminouracil + 3,4-dihydroxy-2-butanone 4-phosphate -> 6,7-Dimethyl-8-(1-D-ribityl)lumazine + 2 H2O + Phosphate in the cytosol. Riboflavin synthase (EC 2.5.1.78), encoded by HWX86_RS24000 [WP_081764953_1] or (HWX86_RS02330 [WP_024902047_1] and HWX86_RS24000 [WP_081764953_1]).
- 2 6,7-Dimethyl-8-(1-D-ribityl)lumazine -> 4-(1-D-Ribitylamino)-5-aminouracil + Riboflavin in the cytosol. Riboflavin synthase (EC 2.5.1.9), encoded by HWX86_RS02330 [WP_024902047_1] or (HWX86_RS02330 [WP_024902047_1] and HWX86_RS24000 [WP_081764953_1]).
- H+ + NADPH + Riboflavin -> NADP+ + Reduced riboflavin in the cytosol. Flavin reductase (EC 1.5.1.41), encoded by HWX86_RS12195 [WP_024904882_1].
- ATP + Riboflavin -> ADP + FMN + H+ in the cytosol. Riboflavin kinase (EC 2.7.1.26), encoded by HWX86_RS15240 [WP_046153409_1] or HWX86_RS24755 [WP_052738478_1].
- ATP + FMN + H+ -> FAD + Diphosphate in the cytosol. FMN adenylyltransferase (EC 2.7.7.2), encoded by HWX86_RS15240 [WP_046153409_1].
- FMN + H+ + NADH -> Reduced FMN + NAD+ in the cytosol. FMN reductase (EC 1.5.1.42), encoded by HWX86_RS17560 [WP_046152408_1].
- ATP + 1-deoxy-D-xylulose -> ADP + 1-deoxy-D-xylulose 5-phosphate + H+ in the cytosol. 1-Deoxy-D-xylulose kinase (EC 2.7.1), encoded by xylB [WP_046154088_1].
- D-Erythrose 4-phosphate + H2O + NAD+ <-> 4-Phospho-D-erythronate + 2 H+ + NADH in the cytosol. Erythrose 4-phosphate dehydrogenase (EC 1.2.1.72), no gene assigned.
- 4-Phospho-D-erythronate + NAD+ <-> H+ + NADH + 2-Oxo-3-hydroxy-4-phosphobutanoate in the cytosol. Erythronate 4-phosphate (4per) dehydrogenase (EC 1.1.1.290), encoded by HWX86_RS02715 [WP_024902126_1].
- FAD + H+ + NADH -> FADH2 + NAD+ in the cytosol. FAD reductase (EC 1.5.1.45), encoded by HWX86_RS03690 [WP_024902264_1].
- ATP + GDP -> AMP + H+ + Guanosine 3',5'-bis(diphosphate) in the cytosol. GDP diphosphokinase (EC 2.7.6.5), encoded by HWX86_RS07435 [WP_024901412_1] or HWX86_RS23195 [WP_046154004_1].
- H2O + Guanosine 3',5'-bis(diphosphate) -> GDP + Diphosphate in the cytosol. Guanosine-3',5'-bis(diphosphate) 3'-diphosphatase (EC 3.1.7.2), encoded by HWX86_RS23195 [WP_046154004_1].
- Reduced glutathione + H2O -> Cys-Gly + L-Glutamate in the periplasm. Glutathione hydralase (periplasmic) (EC 3.4.19, 3.4.19.13), encoded by ggt [WP_081765095_1].
- GTP + H2O -> 2-Amino-4-hydroxy-6-(erythro-1,2,3-trihydroxypropyl)dihydropteridine triphosphate + Formate + H+ in the cytosol. GTP cyclohydrolase I (EC 3.5.4.16), encoded by folE [WP_046153892_1].
- 2-Amino-4-hydroxy-6-(erythro-1,2,3-trihydroxypropyl)dihydropteridine triphosphate + H2O -> Dihydroneopterin monophosphate + H+ + Diphosphate in the cytosol. Dihydroneopterin triphosphate pyrophosphatase (EC 3.6.1.67), encoded by nudB [WP_024902603_1] or HWX86_RS01995 [WP_046152712_1] or recQ [WP_046154175_1] or HWX86_RS14460 [WP_081764754_1].
- Dihydroneopterin monophosphate + H2O -> Dihydroneopterin + Phosphate in the cytosol. Dihydroneopterin monophosphate dephosphorylase (EC 3.6.1.-), encoded by recQ [WP_046154175_1].
- Dihydroneopterin <-> 6-hydroxymethyl dihydropterin + Glycolaldehyde in the cytosol. Dihydroneopterin aldolase reversible (EC 4.1.2.25), no gene assigned.
- 6-hydroxymethyl dihydropterin + ATP -> 6-hydroxymethyl-dihydropterin pyrophosphate + AMP + H+ in the cytosol. 6-hydroxymethyl-dihydropterin pyrophosphokinase (EC 2.7.6.3), encoded by folK [WP_024901760_1].
- GTP + 3 H2O -> 2,5-Diamino-6-(ribosylamino)-4-(3H)-pyrimidinone 5'-phosphate + Formate + 2 H+ + Diphosphate in the cytosol. GTP cyclohydrolase II (25drapp) (EC 3.5.4.25), encoded by ribA [WP_036009169_1] or ribB [WP_046153925_1].
- 2,5-Diamino-6-(ribosylamino)-4-(3H)-pyrimidinone 5'-phosphate + H+ + H2O -> 5-Amino-6-(5'-phosphoribosylamino)uracil + Ammonium in the cytosol. Diaminohydroxyphosphoribosylaminopryrimidine deaminase (25drapp) (EC 3.5.4.26), encoded by ribD [WP_024902048_1].
- 5-Amino-6-(5'-phosphoribosylamino)uracil + H+ + NADPH -> 5-Amino-6-(5'-phosphoribitylamino)uracil + NADP+ in the cytosol. 5-amino-6-(5-phosphoribosylamino)uracil reductase (EC 1.1.1.193), encoded by ribD [WP_024902048_1].
- 5-Amino-6-(5'-phosphoribitylamino)uracil + H2O -> 4-(1-D-Ribitylamino)-5-aminouracil + Phosphate in the cytosol. Pyrimidine phosphatase (EC 3.1.3.-), no gene assigned.
- ATP + GTP -> AMP + Guanosine 3'-diphosphate 5'-triphosphate + H+ in the cytosol. GTP diphosphokinase (EC 2.7.6.5), encoded by HWX86_RS07435 [WP_024901412_1].
- Guanosine 3'-diphosphate 5'-triphosphate + H2O -> GTP + Diphosphate in the cytosol. Guanosine 3'-diphosphate 5'-triphosphate 3'-diphosphatase (EC 3.1.7.2), encoded by HWX86_RS23195 [WP_046154004_1].
- 4-Amino-5-hydroxymethyl-2-methylpyrimidine + ATP -> 4-Amino-2-methyl-5-phosphomethylpyrimidine + ADP + H+ in the cytosol. Hydroxymethylpyrimidine kinase (ATP) (EC 2.7.1.49), encoded by pdxY [WP_046153047_1].
- Chorismate <-> Isochorismate in the cytosol. Isochorismate synthase (EC 5.4.4.2), no gene assigned.
- H2O + Isochorismate -> 2,3-Dihydro-2,3-dihydroxybenzoate + Pyruvate in the cytosol. Isochorismatase (EC 3.3.2.1), no gene assigned.
- 2,3-Dihydro-2,3-dihydroxybenzoate + NAD+ <-> 2,3-Dihydroxybenzoate + H+ + NADH in the cytosol. 2,3-dihydro-2,3-dihydroxybenzoate dehydrogenase (EC 1.3.1.28), encoded by WP_024903837.1 or HWX86_RS18725 [WP_024904638_1].
- 2,3-Dihydroxybenzoate + ATP + H+ -> (2,3-Dihydroxybenzoyl)adenylate + Diphosphate in the cytosol. 2,3-dihydroxybenzoate adenylate synthase (EC 2.7.7.58), no gene assigned.
- 3 (2,3-Dihydroxybenzoyl)adenylate + 3 L-seryl-AMP -> 6 AMP + Enterochelin + 6 H+ in the cytosol. Enterochelin synthase, no gene assigned.
- H+ + Octanoyl-ACP (n-C8:0ACP) -> Acyl carrier protein + Octanoate (protein bound) in the cytosol. Lipoyl(octanoyl) transferase, encoded by lipB [WP_046152355_1].
- 3-Methyl-2-oxobutanoate + H2O + 5,10-Methylenetetrahydrofolate -> 2-Dehydropantoate + 5,6,7,8-Tetrahydrofolate in the cytosol. 3-methyl-2-oxobutanoate hydroxymethyltransferase (EC 2.1.2.11), encoded by WP_096349179.1.
- 2-Dehydropantoate + H+ + NADPH -> NADP+ + (R)-Pantoate in the cytosol. 2-dehydropantoate 2-reductase (EC 1.1.1.169), encoded by HWX86_RS13275 [WP_046152274_1] or HWX86_RS17775 [WP_046152385_1] or HWX86_RS21615 [WP_046153317_1].
- H2O + NAD+ -> AMP + 2 H+ + NMN in the cytosol. NAD diphosphatase (EC 3.6.1.9), encoded by ligA [WP_024903100_1] or WP_081764886.1.
- ATP + H+ + NMN -> NAD+ + Diphosphate in the cytosol. Nicotinamide-nucleotide adenylyltransferase (EC 2.7.7.18), encoded by HWX86_RS03205 [WP_024902171_1].
- ATP + NAD+ -> ADP + H+ + NADP+ in the cytosol. NAD kinase (EC 2.7.1.23), encoded by HWX86_RS14950 [WP_046153115_1].
- H2O + NAD+ -> ADPribose + H+ + Nicotinamide in the cytosol. NAD nucleosidase (EC 3.5.1.-), no gene assigned.
- H2O + Nicotinamide -> Nicotinate + Ammonium in the cytosol. Nicotinamidase (EC 3.5.1.19), encoded by biuH [WP_046153182_1].
- ATP + H2O + Nicotinate + 5-Phospho-alpha-D-ribose 1-diphosphate -> ADP + Nicotinate D-ribonucleotide + Phosphate + Diphosphate in the cytosol. Nicotinic acid mononucleotide pyrophosphorylase (EC 6.3.4.21), encoded by pncB [WP_024901518_1].
- ATP + Deamino-NAD+ + Ammonium -> AMP + H+ + NAD+ + Diphosphate in the cytosol. NAD synthase (nh3) (EC 6.3.1.5), encoded by HWX86_RS01610 [WP_046154152_1].
- ATP + Pyridoxamine -> ADP + H+ + Pyridoxamine 5'-phosphate in the cytosol. Pyridoxamine kinase (EC 2.7.1.35), encoded by pdxY [WP_046153047_1].
- ATP + H+ + L-Serine <-> Diphosphate + L-seryl-AMP in the cytosol. (L-seryl)adenylate synthase, encoded by HWX86_RS10450 [WP_046154218_1].